Adenosylcobalamin biosynthesis in Toxocara canis

Class: Cofactor biosynthesis. Proteins placed by automatic annotation (unreviewed entries).

Other members. Genes: cobQ (Tcan_18938, A0A0B2UNY8), A0A183V895
